Bola3
Organism: Mus musculus (translated from human by orthology)
Evidence: text mining, prediction, high-throughput screens or automatic expansion of pathway diagrams; not curated as such by hand
Identifier: Q8CEI1
Protein name: BolA-like protein 3

Text-mined or predicted regulation:
- Transcription factors without a cited paper, each regulates transcription of Bola3: Ctcf [ENCODE-proximal, PAZAR, DoRothEA confidence D]; Egr1, Ets1, Foxa1, Hif1a, Sox2, Stat1, Tfap2c, Znf263 [PAZAR, DoRothEA confidence D]; Esr2 [ReMap, DoRothEA confidence D]